Glutathione metabolism in Dokdonia donghaensis DSW-1

Class: Sulfur metabolism. Proteins placed by automatic annotation (unreviewed entries).

Member: glutathione gamma-glutamate hydrolase (EC 3.4.19.13); gamma-glutamyltransferase (EC 2.3.2.2). Genes: NV36_01560 (A0A0A2GQZ9)
  glutathione + H2O = L-cysteinylglycine + L-glutamate [RHEA:28807]
  an S-substituted glutathione + H2O = an S-substituted L-cysteinylglycine + L-glutamate [RHEA:59468]
  an N-terminal (5-L-glutamyl)-[peptide] + an alpha-amino acid = 5-L-glutamyl amino acid + an N-terminal L-alpha-aminoacyl-[peptide] [RHEA:23904]
